Organism: Roseivivax isoporae LMG 25204. Proteins placed by automatic annotation (unreviewed entries).

Sub-pathway: D-ribose 5-phosphate from beta-D-ribopyranose
Step 1 of 2: D-ribose pyranase (EC 5.4.99.62). Genes: rbsD (RISW2_15355, X7F354)
  beta-D-ribopyranose = beta-D-ribofuranose [RHEA:25432]
Step 2 of 2: ribokinase (EC 2.7.1.15). Genes: rbsK (RISW2_05380, X7F730)
  D-ribose + ATP = D-ribose 5-phosphate + ADP + H(+) [RHEA:13697]

Pathway: D-ribose degradation (carbohydrate metabolism) in Roseivivax isoporae LMG 25204.
